MapMan bin: Coenzyme metabolism > molybdenum cofactor biosynthesis > precursor Z biosynthesis > cyclic pyranopterin monophosphate synthase (CNX2)
Species: Arabidopsis thaliana
Database: MapMan bin assignment (MapMan store resource 532)
Identifier: 7.1.1.1
Parent bin: Coenzyme metabolism > molybdenum cofactor biosynthesis > precursor Z biosynthesis

Genes assigned to this bin (1):
- CNX2 (cofactor of nitrate reductase and xanthine dehydrogenase 2)
